Pathway: Integrated stress response (ISR) signaling pathway - Comamonas kerstersii
KEGG pathway cke04156
Organism: Comamonas kerstersii (Prokaryotes > Bacteria > Betaproteobacteria > Comamonas)
Projected from a reference pathway through KEGG orthologs, so not all of it need apply to this organism.
Class: Cellular Processes > Cell growth and death

Genes:
- B5M06_07330: molecular chaperone HtpG [K04079]
- B5M06_02895: tRNA-Met [K14230]
- B5M06_06730: tRNA-Met [K14230]
- B5M06_07035: tRNA-Met [K14230]
- B5M06_08605: tRNA-Met [K14230]
- B5M06_08610: tRNA-Met [K14230]
- B5M06_10100: tRNA-Met [K14230]
- B5M06_01965: molecular chaperone DnaK [K04043]
- B5M06_03720: molecular chaperone GroEL [K04077; EC 5.6.1.7]
